Organism: Leucosporidium creatinivorum. Proteins placed by automatic annotation (unreviewed entries).

Member: deoxyhypusine monooxygenase (EC 1.14.99.29). Genes: LIA1 (BCR35DRAFT_335679, A0A1Y2D6U8)
  [eIF5A protein]-deoxyhypusine + AH2 + O2 = [eIF5A protein]-hypusine + A + H2O [RHEA:14101]

Pathway: eIF5A hypusination (protein modification) in Leucosporidium creatinivorum.
